Pathway: dopamine signaling pathway via D1 family of receptors
Species: Pan paniscus
Database: Rat Genome Database Pathway Ontology annotations
Description: Dopamine signaling via D1-like receptors engages the Galphas family of G proteins leading to activation of adenylyl cyclases and increase in intracellular cAMP. Dopamine receptors 1 and 5 belong to this family.
Identifier: PW:0000851
Parent terms: is a dopamine signaling pathway
Evidence codes: ISO sequence orthology

Genes annotated directly (15):
- ADCY5 (adenylate cyclase 5): ISO PMID:26468202
- ARRB1 (arrestin beta 1): ISO PMID:21303898
- ARRB2 (arrestin beta 2): ISO PMID:21303898
- DRD1 (dopamine receptor D1): ISO from SMPDB; ISO PMID:21303898
- DRD5 (dopamine receptor D5): ISO PMID:21303898
- GNAL (G protein subunit alpha L): ISO PMID:24144882
- GRK2 (G protein-coupled receptor kinase 2): ISO PMID:21303898
- GRK3 (G protein-coupled receptor kinase 3): ISO PMID:21303898
- GRK5 (G protein-coupled receptor kinase 5): ISO PMID:21303898
- GRK6 (G protein-coupled receptor kinase 6): ISO PMID:21303898
- RGS2 (regulator of G protein signaling 2): ISO PMID:21303898
- RGS4 (regulator of G protein signaling 4): ISO PMID:21303898
- RGS7 (regulator of G protein signaling 7): ISO PMID:21303898
- RGS7BP (regulator of G protein signaling 7 binding protein): ISO PMID:21303898
- RGS9 (regulator of G protein signaling 9): ISO PMID:21303898

Genes annotated directly: ISO from SMPDB (5):
PRKACB, ADCY2, GNB1, GNAS, GNG12
